A KEGG organism pathway
Organism: Chryseoglobus sp. 28M-23 (Prokaryotes > Bacteria > Actinomycetota > Microcella)
The steps and any description are KEGG's general ones. This genome's genes are matched to them by orthology.
Only part of this genome's gene assignments is listed here.

## Reaction sequence 1
1) 5-Phospho-alpha-D-ribose 1-diphosphate <=> 1-(5-Phospho-D-ribosyl)-ATP. 1-(5-Phospho-D-ribosyl)-ATP + Diphosphate <=> ATP + 5-Phospho-alpha-D-ribose 1-diphosphate (R01071, EC 2.4.2.17). Catalysed by ATP phosphoribosyltransferase: IE160_06170.
2) 1-(5-Phospho-D-ribosyl)-ATP => Phosphoribosyl-AMP. 1-(5-Phospho-D-ribosyl)-ATP + H2O <=> Phosphoribosyl-AMP + Diphosphate (R04035, EC 3.6.1.31). Catalysed by phosphoribosyl-ATP pyrophosphohydrolase: IE160_06165.
3) Phosphoribosyl-AMP => 5-(5-Phospho-D-ribosylaminoformimino)-1-(5-phosphoribosyl)-imidazole-4-carboxamide. Phosphoribosyl-AMP + H2O <=> 5-(5-Phospho-D-ribosylaminoformimino)-1-(5-phosphoribosyl)-imidazole-4-carboxamide (R04037, EC 3.5.4.19). Catalysed by phosphoribosyl-AMP cyclohydrolase: hisI (IE160_06180).
4) 5-(5-Phospho-D-ribosylaminoformimino)-1-(5-phosphoribosyl)-imidazole-4-carboxamide <=> N-(5'-Phospho-D-1'-ribulosylformimino)-5-amino-1-(5''-phospho-D-ribosyl)-4-imidazolecarboxamide (R04640, EC 5.3.1.16). Catalysed by phosphoribosyl isomerase A: priA (IE160_07695).
5) N-(5'-Phospho-D-1'-ribulosylformimino)-5-amino-1-(5''-phospho-D-ribosyl)-4-imidazolecarboxamide => D-erythro-1-(Imidazol-4-yl)glycerol 3-phosphate. N-(5'-Phospho-D-1'-ribulosylformimino)-5-amino-1-(5''-phospho-D-ribosyl)-4-imidazolecarboxamide + L-Glutamine <=> D-erythro-1-(Imidazol-4-yl)glycerol 3-phosphate + 1-(5'-Phosphoribosyl)-5-amino-4-imidazolecarboxamide + L-Glutamate (R04558, EC 4.3.2.10). Catalysed by imidazole glycerol-phosphate synthase subunit HisF: hisF (IE160_06175); imidazole glycerol-phosphate synthase subunit HisH: hisH (IE160_07700).
6) D-erythro-1-(Imidazol-4-yl)glycerol 3-phosphate => 3-(Imidazol-4-yl)-2-oxopropyl phosphate. D-erythro-1-(Imidazol-4-yl)glycerol 3-phosphate <=> 3-(Imidazol-4-yl)-2-oxopropyl phosphate + H2O (R03457, EC 4.2.1.19). Catalysed by imidazoleglycerol-phosphate dehydratase: hisB (IE160_07705).
7) 3-(Imidazol-4-yl)-2-oxopropyl phosphate <=> L-Histidinol phosphate. L-Histidinol phosphate + 2-Oxoglutarate <=> 3-(Imidazol-4-yl)-2-oxopropyl phosphate + L-Glutamate (R03243, EC 2.6.1.9). Catalysed by histidinol-phosphate aminotransferase: IE160_07710, IE160_12285.
8) L-Histidinol phosphate => L-Histidinol. L-Histidinol phosphate + H2O <=> L-Histidinol + Orthophosphate (R03013, EC 3.1.3.15). Catalysed by histidinol-phosphatase: hisN (IE160_04205).
9) L-Histidinol => L-Histidinal. L-Histidinol + NAD+ <=> L-Histidinal + NADH + H+ (R03012, EC 1.1.1.23). Catalysed by histidinol dehydrogenase: hisD (IE160_06800).
10) L-Histidinal => L-Histidine. L-Histidinal + H2O + NAD+ <=> L-Histidine + NADH + H+ (R01163, EC 1.1.1.23). Catalysed by histidinol dehydrogenase: hisD.

## Further reactions
* Imidazole-4-acetaldehyde => Imidazole-4-acetate. Imidazole-4-acetaldehyde + NAD+ + H2O <=> Imidazole-4-acetate + NADH + H+ (R04065, EC 1.2.1.3). Catalysed by aldehyde dehydrogenase (NAD+): IE160_05240.

The pathway described above: Histidine metabolism - Chryseoglobus sp. 28M-23
KEGG pathway chre00340
Class: Metabolism > Amino acid metabolism

## Modules complete in this genome
* Histidine biosynthesis, PRPP => histidine (M00026)
